D-mannose degradation

Organism: Cucumis sativus
Source: CucumberCyc enzyme list, placed on PMN pathways by enzyme name (computationally predicted pathway/genome database)

Steps:
1. an [HPr protein]-Nπ-phospho-L-histidine [in] + D-mannopyranose [out] => D-mannopyranose 6-phosphate [in] + an [HPr]-L-histidine [in] (EC 2.7.1.191; TRANS-RXN-165; location: inner membrane (sensu Gram-negative Bacteria))
   no enzyme is linked to this step in the database
2. D-mannopyranose 6-phosphate <=> β-D-fructofuranose 6-phosphate (EC 5.3.1.8; MANNPISOM-RXN)
   enzyme: mannose-6-phosphate isomerase, encoded by Cucsa.129240, Cucsa.137050

Genes (2): Cucsa.129240, Cucsa.137050

Identifier: MANNCAT-PWY
Pathway class: D-Mannose-Degradation
Linked pathways: β-D-fructofuranose 6-phosphate -> glycolysis II (from fructose 6-phosphate)
Evidence in the reference record: experimental

Summary (from the reference record of this pathway):
Note: The existence of this pathway has been computationally predicted in more than one plant species. The set of predicted target species can be identified by clicking on the computer icon in the upper right corner of the pathway page and reading the CURATOR11 references. Preliminary reviews by PMN curators, based on various criteria, indicate that the pathway might be relevant in the predicted target species. Nevertheless, experimental evidence to support the existence of this pathway in these species was not found through a literature scan. General Information: There is no convincing evidence for the occurence of free mannose in plants other than during the breakdown of reserve mannans of seeds and the storage mannans of certain vegetative organs. Release of free mannose from storage polymers requires the cooperative activity of α-glycosidases, β-mannanases and β-mannosidases (for review, see ). Nevertheless, D-mannose is a common constituent of carbohydrates and glycoproteins in the cell wall. Following a study of two hexokinases (HKs) in spinach (hexokinases I and II), which were shown to have very low apparent Km values for mannose and high mannokinase activity, it was postulated that those enzymes might contribute to an apparent lack of free mannose in green leaves. In general, mannose is transported into the cell and phosphorylated by HK with an efficiency comparable to glucose. However, the metabolism of α-D-mannose 6-phosphate by either hexose phosphate isomerase (as depicted in this pathway; EC 5.3.1.8) or hexose-6-phosphate dehydrogenase is inefficient (for review, see [PMID 7827498]).
